One subsystem of EMBL GEMs Auraticoccus monumenti MON 2 2, a genome-scale metabolic model of Auraticoccus monumenti MON 2 2: 3 reactions and 1 gene.
The model file names no subsystems; reactions are grouped by the subsystem or pathway that their identifiers have in BiGG, VMH, KEGG or MetaCyc, so a group may be only a fragment of its pathway.

- CoA + 4 H+ + O-Succinylbenzoyl-CoA ⇌ Succinyl-CoA + Benzoyl-CoA in the cytosol. Benzoylsuccinyl-CoA thiolase, no gene assigned.
- 4 H+ + Succinyl-CoA + Benzoate ⇌ Succinate + Benzoyl-CoA in the cytosol. Succinyl:benzoate CoA transferase, encoded by WP_090594977.1.
- 4-Hydroxybenzoate + Succinyl-CoA ⇌ Succinate + 4 hydroxybenoyl CoA in the cytosol. Succinyl:4-hydroxybenzoate CoA transferase, encoded by WP_090594977.1.

Subsystem: Aromatic Compound degradation